Clusters of the STRING functional association network
Organism: Coniella lustricola
Each line gives the genes, then the name.

A0A2T2ZS34 (SWIB/MDM2 domain protein); A0A2T2ZSD0 (Uncharacterized protein); A0A2T2ZTU9 (Glycoside hydrolase superfamily); A0A2T2ZVU7 (SWI/SNF complex-like protein); A0A2T2ZX79 (Uncharacterized protein); A0A2T2ZXW3 (Membrane-associating domain-domain-containing protein); A0A2T3A2Z5 (ARID domain-containing protein); A0A2T3A323 (Uncharacterized protein); A0A2T3A3L6 (Chromatin remodelling complex Rsc7/Swp82 subunit-domain-containing pro); A0A2T3A4P4 (Bromodomain-containing protein); A0A2T3A7P1 (Bromodomain-containing protein); A0A2T3A7P5 (Uncharacterized protein); A0A2T3A9W5 (MARVEL domain-containing protein); A0A2T3AD75 (Chromatin remodelling complex Rsc7/Swp82 subunit-domain-containing pro); A0A2T3AE10 (SWIB domain-containing protein); A0A2T3AE28 (Uncharacterized protein); A0A2T3AFD1 (Uncharacterized protein); A0A2T3AGC0 (Uncharacterized protein); A0A2T3AK57 (SNF2 family N-terminal domain-domain-containing protein); A0A2T3ALU6 (Uncharacterized protein); A0A2T3AMK4 (Uncharacterized protein) -> SWI/SNF complex, and RSC-type complex
A0A2T2ZS34 (SWIB/MDM2 domain protein); A0A2T2ZSD0 (Uncharacterized protein); A0A2T2ZVU7 (SWI/SNF complex-like protein); A0A2T3A2Z5 (ARID domain-containing protein); A0A2T3A323 (Uncharacterized protein); A0A2T3A3L6 (Chromatin remodelling complex Rsc7/Swp82 subunit-domain-containing pro); A0A2T3A4P4 (Bromodomain-containing protein); A0A2T3A7P1 (Bromodomain-containing protein); A0A2T3A7P5 (Uncharacterized protein); A0A2T3A9W5 (MARVEL domain-containing protein); A0A2T3AD75 (Chromatin remodelling complex Rsc7/Swp82 subunit-domain-containing pro); A0A2T3AE10 (SWIB domain-containing protein); A0A2T3AE28 (Uncharacterized protein); A0A2T3AFD1 (Uncharacterized protein); A0A2T3AK57 (SNF2 family N-terminal domain-domain-containing protein); A0A2T3ALU6 (Uncharacterized protein) -> ATPase complex
A0A2T2ZSD0 (Uncharacterized protein); A0A2T2ZVU7 (SWI/SNF complex-like protein); A0A2T3A2Z5 (ARID domain-containing protein); A0A2T3A3L6 (Chromatin remodelling complex Rsc7/Swp82 subunit-domain-containing pro); A0A2T3A4P4 (Bromodomain-containing protein); A0A2T3A7P5 (Uncharacterized protein); A0A2T3AD75 (Chromatin remodelling complex Rsc7/Swp82 subunit-domain-containing pro); A0A2T3AE10 (SWIB domain-containing protein); A0A2T3AE28 (Uncharacterized protein); A0A2T3AK57 (SNF2 family N-terminal domain-domain-containing protein); A0A2T3ALU6 (Uncharacterized protein) -> SWI/SNF complex, and RSC-type complex
A0A2T2ZSD0 (Uncharacterized protein); A0A2T2ZVU7 (SWI/SNF complex-like protein); A0A2T3AE10 (SWIB domain-containing protein); A0A2T3AE28 (Uncharacterized protein); A0A2T3AK57 (SNF2 family N-terminal domain-domain-containing protein) -> SWI/SNF complex
A0A2T2ZS34 (SWIB/MDM2 domain protein); A0A2T3A323 (Uncharacterized protein); A0A2T3A7P1 (Bromodomain-containing protein); A0A2T3A9W5 (MARVEL domain-containing protein); A0A2T3AFD1 (Uncharacterized protein) -> Mixed, incl. SWIB domain, and Bromo adjacent homology domain
A0A2T2ZVM7 (Uncharacterized protein); A0A2T2ZVX2 (CRM1 C terminal-domain-containing protein); A0A2T2ZVY8 (Nucleoporin Nup186/Nup192/Nup205); A0A2T2ZWC9 (Voltage-dependent anion channel); A0A2T2ZWE2 (Something about silencing, SAS, complex subunit 4-domain-containing pr); A0A2T2ZWY4 (ATP-dependent RNA helicase DBP5); A0A2T2ZX24 (Uncharacterized protein); A0A2T2ZZ35 (Uncharacterized protein); A0A2T3A0K3 (Nuclear pore complex component-domain-containing protein); A0A2T3A0M4 (High-temperature-induced dauer-formation protein-domain-containing pro); A0A2T3A0Y8 (RRM domain-containing protein); A0A2T3A1J0 (Peptidyl-prolyl cis-trans isomerase); A0A2T3A1Z1 (Methyltransf_21 domain-containing protein); A0A2T3A396 (Endoplasmic reticulum protein); A0A2T3A3I6 (Voltage-dependent anion channel); A0A2T3A4H5 (Uncharacterized protein); A0A2T3A510 (Uncharacterized protein); A0A2T3A537 (Uncharacterized protein); A0A2T3A601 (WD40-repeat-containing domain protein); A0A2T3A707 (CFEM domain-containing protein); A0A2T3A7A9 (Uncharacterized protein); A0A2T3A7S9 (Di-sulfide bridge nucleocytoplasmic transport domain-domain-containing); A0A2T3A861 (Nucleoporin protein Ndc1-Nup); A0A2T3A956 (Uncharacterized protein); A0A2T3A9F1 (Uncharacterized protein); A0A2T3A9J2 (Nucleoporin complex subunit 54-domain-containing protein); A0A2T3AAA7 (Nuclear pore complex assembly-domain-containing protein); A0A2T3AAT4 (Nucleoporin Nup120/160-domain-containing protein); A0A2T3ABS3 (SH3 domain-containing protein); A0A2T3AC09 (Regulator of chromosome condensation 1/beta-lactamase-inhibitor protei); A0A2T3ACJ7 (TAP domain-containing protein); A0A2T3ACL4 (Nuclear pore complex protein); A0A2T3ACU2 (GTP-binding nuclear protein); A0A2T3ACU5 (Uncharacterized protein); A0A2T3ADF1 (Uncharacterized protein); A0A2T3ADL0 (Uncharacterized protein); A0A2T3ADV2 (DUF4050 domain-containing protein); A0A2T3AEI9 (Uncharacterized protein); A0A2T3AEL4 (Uncharacterized protein); A0A2T3AEP8 (RanBP1 domain-domain-containing protein); A0A2T3AFX9 (Uncharacterized protein); A0A2T3AG86 (Pleckstrin homology domain-domain-containing protein); A0A2T3AGE7 (Uncharacterized protein); A0A2T3AH72 (Uncharacterized protein); A0A2T3AHB1 (Nuclear pore complex protein Nup85); A0A2T3AHF0 (Nup133 N terminal like-domain-containing protein); A0A2T3AJP5 (SH3 domain-containing protein); A0A2T3AK24 (Uncharacterized protein); A0A2T3AKC1 (Nuclear pore complex subunit); A0A2T3AKS2 (Transcription factor/nuclear export subunit protein 2-domain-containin); A0A2T3AL12 (GLE1-like protein-domain-containing protein); A0A2T3AL18 (Peptidyl-prolyl cis-trans isomerase); A0A2T3AM64 (Nuclear protein 96-domain-containing protein); A0A2T3AMR4 (Uncharacterized protein); A0A2T3AMT0 (Uncharacterized protein); A0A2T3AMW9 (Nucleoporin subcomplex protein binding to Pom34-domain-containing prot); A0A2T3ANI7 (Uncharacterized protein); A0A2T3ANK6 (Nucleoporin Nup157/170) -> Mixed, incl. Nuclear pore, and Postmitotic nuclear pore complex (NPC) reformation
A0A2T2ZVM7 (Uncharacterized protein); A0A2T2ZVX2 (CRM1 C terminal-domain-containing protein); A0A2T2ZVY8 (Nucleoporin Nup186/Nup192/Nup205); A0A2T2ZWC9 (Voltage-dependent anion channel); A0A2T2ZWE2 (Something about silencing, SAS, complex subunit 4-domain-containing pr); A0A2T2ZWY4 (ATP-dependent RNA helicase DBP5); A0A2T2ZX24 (Uncharacterized protein); A0A2T2ZZ35 (Uncharacterized protein); A0A2T3A0Y8 (RRM domain-containing protein); A0A2T3A1J0 (Peptidyl-prolyl cis-trans isomerase); A0A2T3A3I6 (Voltage-dependent anion channel); A0A2T3A4H5 (Uncharacterized protein); A0A2T3A510 (Uncharacterized protein); A0A2T3A537 (Uncharacterized protein); A0A2T3A601 (WD40-repeat-containing domain protein); A0A2T3A707 (CFEM domain-containing protein); A0A2T3A7A9 (Uncharacterized protein); A0A2T3A956 (Uncharacterized protein); A0A2T3A9F1 (Uncharacterized protein); A0A2T3A9J2 (Nucleoporin complex subunit 54-domain-containing protein); A0A2T3AAA7 (Nuclear pore complex assembly-domain-containing protein); A0A2T3AAT4 (Nucleoporin Nup120/160-domain-containing protein); A0A2T3ABS3 (SH3 domain-containing protein); A0A2T3AC09 (Regulator of chromosome condensation 1/beta-lactamase-inhibitor protei); A0A2T3ACJ7 (TAP domain-containing protein); A0A2T3ACL4 (Nuclear pore complex protein); A0A2T3ACU2 (GTP-binding nuclear protein); A0A2T3ACU5 (Uncharacterized protein); A0A2T3ADL0 (Uncharacterized protein); A0A2T3ADV2 (DUF4050 domain-containing protein); A0A2T3AEI9 (Uncharacterized protein); A0A2T3AEL4 (Uncharacterized protein); A0A2T3AEP8 (RanBP1 domain-domain-containing protein); A0A2T3AFX9 (Uncharacterized protein); A0A2T3AH72 (Uncharacterized protein); A0A2T3AHB1 (Nuclear pore complex protein Nup85); A0A2T3AHF0 (Nup133 N terminal like-domain-containing protein); A0A2T3AJP5 (SH3 domain-containing protein); A0A2T3AKC1 (Nuclear pore complex subunit); A0A2T3AKS2 (Transcription factor/nuclear export subunit protein 2-domain-containin); A0A2T3AL12 (GLE1-like protein-domain-containing protein); A0A2T3AL18 (Peptidyl-prolyl cis-trans isomerase); A0A2T3AM64 (Nuclear protein 96-domain-containing protein); A0A2T3AMR4 (Uncharacterized protein); A0A2T3AMT0 (Uncharacterized protein); A0A2T3AMW9 (Nucleoporin subcomplex protein binding to Pom34-domain-containing prot); A0A2T3ANI7 (Uncharacterized protein); A0A2T3ANK6 (Nucleoporin Nup157/170) -> Mixed, incl. Nuclear pore, and Postmitotic nuclear pore complex (NPC) reformation
A0A2T2ZVM7 (Uncharacterized protein); A0A2T2ZVX2 (CRM1 C terminal-domain-containing protein); A0A2T2ZVY8 (Nucleoporin Nup186/Nup192/Nup205); A0A2T2ZWC9 (Voltage-dependent anion channel); A0A2T2ZWY4 (ATP-dependent RNA helicase DBP5); A0A2T2ZZ35 (Uncharacterized protein); A0A2T3A0Y8 (RRM domain-containing protein); A0A2T3A1J0 (Peptidyl-prolyl cis-trans isomerase); A0A2T3A3I6 (Voltage-dependent anion channel); A0A2T3A4H5 (Uncharacterized protein); A0A2T3A510 (Uncharacterized protein); A0A2T3A537 (Uncharacterized protein); A0A2T3A601 (WD40-repeat-containing domain protein); A0A2T3A707 (CFEM domain-containing protein); A0A2T3A7A9 (Uncharacterized protein); A0A2T3A9F1 (Uncharacterized protein); A0A2T3A9J2 (Nucleoporin complex subunit 54-domain-containing protein); A0A2T3AAA7 (Nuclear pore complex assembly-domain-containing protein); A0A2T3ABS3 (SH3 domain-containing protein); A0A2T3AC09 (Regulator of chromosome condensation 1/beta-lactamase-inhibitor protei); A0A2T3ACJ7 (TAP domain-containing protein); A0A2T3ACL4 (Nuclear pore complex protein); A0A2T3ACU2 (GTP-binding nuclear protein); A0A2T3ACU5 (Uncharacterized protein); A0A2T3ADL0 (Uncharacterized protein); A0A2T3AEI9 (Uncharacterized protein); A0A2T3AEL4 (Uncharacterized protein); A0A2T3AEP8 (RanBP1 domain-domain-containing protein); A0A2T3AFX9 (Uncharacterized protein); A0A2T3AH72 (Uncharacterized protein); A0A2T3AHF0 (Nup133 N terminal like-domain-containing protein); A0A2T3AJP5 (SH3 domain-containing protein); A0A2T3AKC1 (Nuclear pore complex subunit); A0A2T3AKS2 (Transcription factor/nuclear export subunit protein 2-domain-containin); A0A2T3AL12 (GLE1-like protein-domain-containing protein); A0A2T3AL18 (Peptidyl-prolyl cis-trans isomerase); A0A2T3AM64 (Nuclear protein 96-domain-containing protein); A0A2T3AMR4 (Uncharacterized protein); A0A2T3AMT0 (Uncharacterized protein); A0A2T3ANI7 (Uncharacterized protein); A0A2T3ANK6 (Nucleoporin Nup157/170) -> Mixed, incl. Nuclear pore, and Postmitotic nuclear pore complex (NPC) reformation
A0A2T2ZVM7 (Uncharacterized protein); A0A2T2ZVX2 (CRM1 C terminal-domain-containing protein); A0A2T2ZVY8 (Nucleoporin Nup186/Nup192/Nup205); A0A2T2ZWY4 (ATP-dependent RNA helicase DBP5); A0A2T2ZZ35 (Uncharacterized protein); A0A2T3A0Y8 (RRM domain-containing protein); A0A2T3A1J0 (Peptidyl-prolyl cis-trans isomerase); A0A2T3A4H5 (Uncharacterized protein); A0A2T3A537 (Uncharacterized protein); A0A2T3A601 (WD40-repeat-containing domain protein); A0A2T3A707 (CFEM domain-containing protein); A0A2T3A7A9 (Uncharacterized protein); A0A2T3A9F1 (Uncharacterized protein); A0A2T3A9J2 (Nucleoporin complex subunit 54-domain-containing protein); A0A2T3AAA7 (Nuclear pore complex assembly-domain-containing protein); A0A2T3AC09 (Regulator of chromosome condensation 1/beta-lactamase-inhibitor protei); A0A2T3ACJ7 (TAP domain-containing protein); A0A2T3ACL4 (Nuclear pore complex protein); A0A2T3ACU2 (GTP-binding nuclear protein); A0A2T3ACU5 (Uncharacterized protein); A0A2T3ADL0 (Uncharacterized protein); A0A2T3AEL4 (Uncharacterized protein); A0A2T3AEP8 (RanBP1 domain-domain-containing protein); A0A2T3AFX9 (Uncharacterized protein); A0A2T3AH72 (Uncharacterized protein); A0A2T3AHF0 (Nup133 N terminal like-domain-containing protein); A0A2T3AJP5 (SH3 domain-containing protein); A0A2T3AKC1 (Nuclear pore complex subunit); A0A2T3AKS2 (Transcription factor/nuclear export subunit protein 2-domain-containin); A0A2T3AL12 (GLE1-like protein-domain-containing protein); A0A2T3AL18 (Peptidyl-prolyl cis-trans isomerase); A0A2T3AM64 (Nuclear protein 96-domain-containing protein); A0A2T3AMR4 (Uncharacterized protein); A0A2T3AMT0 (Uncharacterized protein); A0A2T3ANI7 (Uncharacterized protein); A0A2T3ANK6 (Nucleoporin Nup157/170) -> Mixed, incl. Nuclear pore, and Postmitotic nuclear pore complex (NPC) reformation
A0A2T2ZVM7 (Uncharacterized protein); A0A2T2ZVX2 (CRM1 C terminal-domain-containing protein); A0A2T2ZVY8 (Nucleoporin Nup186/Nup192/Nup205); A0A2T2ZWY4 (ATP-dependent RNA helicase DBP5); A0A2T2ZZ35 (Uncharacterized protein); A0A2T3A0Y8 (RRM domain-containing protein); A0A2T3A1J0 (Peptidyl-prolyl cis-trans isomerase); A0A2T3A537 (Uncharacterized protein); A0A2T3A601 (WD40-repeat-containing domain protein); A0A2T3A707 (CFEM domain-containing protein); A0A2T3A9F1 (Uncharacterized protein); A0A2T3A9J2 (Nucleoporin complex subunit 54-domain-containing protein); A0A2T3AAA7 (Nuclear pore complex assembly-domain-containing protein); A0A2T3AC09 (Regulator of chromosome condensation 1/beta-lactamase-inhibitor protei); A0A2T3ACJ7 (TAP domain-containing protein); A0A2T3ACL4 (Nuclear pore complex protein); A0A2T3ACU2 (GTP-binding nuclear protein); A0A2T3ACU5 (Uncharacterized protein); A0A2T3AEL4 (Uncharacterized protein); A0A2T3AEP8 (RanBP1 domain-domain-containing protein); A0A2T3AH72 (Uncharacterized protein); A0A2T3AHF0 (Nup133 N terminal like-domain-containing protein); A0A2T3AJP5 (SH3 domain-containing protein); A0A2T3AKC1 (Nuclear pore complex subunit); A0A2T3AKS2 (Transcription factor/nuclear export subunit protein 2-domain-containin); A0A2T3AL12 (GLE1-like protein-domain-containing protein); A0A2T3AL18 (Peptidyl-prolyl cis-trans isomerase); A0A2T3AM64 (Nuclear protein 96-domain-containing protein); A0A2T3AMT0 (Uncharacterized protein); A0A2T3ANI7 (Uncharacterized protein); A0A2T3ANK6 (Nucleoporin Nup157/170) -> Nuclear pore, and Postmitotic nuclear pore complex (NPC) reformation
A0A2T2ZVX2 (CRM1 C terminal-domain-containing protein); A0A2T2ZVY8 (Nucleoporin Nup186/Nup192/Nup205); A0A2T2ZWY4 (ATP-dependent RNA helicase DBP5); A0A2T2ZZ35 (Uncharacterized protein); A0A2T3A0Y8 (RRM domain-containing protein); A0A2T3A537 (Uncharacterized protein); A0A2T3A601 (WD40-repeat-containing domain protein); A0A2T3A707 (CFEM domain-containing protein); A0A2T3A9F1 (Uncharacterized protein); A0A2T3A9J2 (Nucleoporin complex subunit 54-domain-containing protein); A0A2T3AAA7 (Nuclear pore complex assembly-domain-containing protein); A0A2T3AC09 (Regulator of chromosome condensation 1/beta-lactamase-inhibitor protei); A0A2T3ACJ7 (TAP domain-containing protein); A0A2T3ACL4 (Nuclear pore complex protein); A0A2T3ACU2 (GTP-binding nuclear protein); A0A2T3AEL4 (Uncharacterized protein); A0A2T3AEP8 (RanBP1 domain-domain-containing protein); A0A2T3AH72 (Uncharacterized protein); A0A2T3AHF0 (Nup133 N terminal like-domain-containing protein); A0A2T3AKC1 (Nuclear pore complex subunit); A0A2T3AL12 (GLE1-like protein-domain-containing protein); A0A2T3AL18 (Peptidyl-prolyl cis-trans isomerase); A0A2T3AM64 (Nuclear protein 96-domain-containing protein); A0A2T3AMT0 (Uncharacterized protein); A0A2T3ANI7 (Uncharacterized protein); A0A2T3ANK6 (Nucleoporin Nup157/170) -> Nuclear pore, and SUMOylation of nuclear envelope proteins
A0A2T2ZVY8 (Nucleoporin Nup186/Nup192/Nup205); A0A2T2ZZ35 (Uncharacterized protein); A0A2T3A0Y8 (RRM domain-containing protein); A0A2T3A537 (Uncharacterized protein); A0A2T3A601 (WD40-repeat-containing domain protein); A0A2T3A9J2 (Nucleoporin complex subunit 54-domain-containing protein); A0A2T3AAA7 (Nuclear pore complex assembly-domain-containing protein); A0A2T3ACJ7 (TAP domain-containing protein); A0A2T3ACL4 (Nuclear pore complex protein); A0A2T3AEL4 (Uncharacterized protein); A0A2T3AHF0 (Nup133 N terminal like-domain-containing protein); A0A2T3AKC1 (Nuclear pore complex subunit); A0A2T3AM64 (Nuclear protein 96-domain-containing protein); A0A2T3AMT0 (Uncharacterized protein); A0A2T3ANI7 (Uncharacterized protein); A0A2T3ANK6 (Nucleoporin Nup157/170) -> Transport of the SLBP independent Mature mRNA, and Postmitotic nuclear pore complex (NPC) reformation
A0A2T2ZVY8 (Nucleoporin Nup186/Nup192/Nup205); A0A2T3A9J2 (Nucleoporin complex subunit 54-domain-containing protein); A0A2T3ACL4 (Nuclear pore complex protein); A0A2T3AHF0 (Nup133 N terminal like-domain-containing protein); A0A2T3AKC1 (Nuclear pore complex subunit); A0A2T3AMT0 (Uncharacterized protein); A0A2T3ANK6 (Nucleoporin Nup157/170) -> Structural constituent of nuclear pore, and Sec13/Seh1 family
A0A2T2ZZ35 (Uncharacterized protein); A0A2T3A0Y8 (RRM domain-containing protein); A0A2T3A601 (WD40-repeat-containing domain protein); A0A2T3ACJ7 (TAP domain-containing protein); A0A2T3AM64 (Nuclear protein 96-domain-containing protein) -> Transport of the SLBP independent Mature mRNA
A0A2T2ZVX2 (CRM1 C terminal-domain-containing protein); A0A2T3AC09 (Regulator of chromosome condensation 1/beta-lactamase-inhibitor protei); A0A2T3ACU2 (GTP-binding nuclear protein); A0A2T3AEP8 (RanBP1 domain-domain-containing protein); A0A2T3AH72 (Uncharacterized protein) -> Mixed, incl. Exportin-1/5, and Ran binding protein RanBP1-like
A0A2T2ZWE2 (Something about silencing, SAS, complex subunit 4-domain-containing pr); A0A2T2ZX24 (Uncharacterized protein); A0A2T3A956 (Uncharacterized protein); A0A2T3AAT4 (Nucleoporin Nup120/160-domain-containing protein); A0A2T3ADV2 (DUF4050 domain-containing protein); A0A2T3AHB1 (Nuclear pore complex protein Nup85); A0A2T3AMW9 (Nucleoporin subcomplex protein binding to Pom34-domain-containing prot) -> Mixed, incl. Structural constituent of nuclear pore, and mRNA transport
A0A2T3A0K3 (Nuclear pore complex component-domain-containing protein); A0A2T3A0M4 (High-temperature-induced dauer-formation protein-domain-containing pro); A0A2T3A396 (Endoplasmic reticulum protein); A0A2T3A861 (Nucleoporin protein Ndc1-Nup); A0A2T3ADF1 (Uncharacterized protein) -> Spindle pole body anchor activity, and Nuclear pore
A0A2T2ZRV2 (Armadillo-type protein); A0A2T2ZUP4 (Armadillo-type protein); A0A2T2ZVB3 (Armadillo-type protein); A0A2T2ZYA1 (Armadillo-type protein); A0A2T3A1Q3 (Importin subunit alpha); A0A2T3A5P2 (Chromosome segregation protein); A0A2T3ABW5 (Uncharacterized protein); A0A2T3AEZ2 (tRNA A64-2'-O-ribosylphosphate transferase); A0A2T3AFJ0 (Armadillo-type protein); A0A2T3AFJ8 (Exportin-T); A0A2T3AKN3 (Ribosomal RNA-processing protein 8); A0A2T3AN78 (STE like transcription factor) -> Nucleocytoplasmic carrier activity, and tRNA re-export from nucleus
A0A2T2ZRV2 (Armadillo-type protein); A0A2T2ZYA1 (Armadillo-type protein); A0A2T3A1Q3 (Importin subunit alpha); A0A2T3A5P2 (Chromosome segregation protein); A0A2T3AKN3 (Ribosomal RNA-processing protein 8) -> Importin beta family, and Cse1
A0A2T2ZVP4 (Uncharacterized protein); A0A2T2ZVR7 (Uncharacterized protein); A0A2T3A2Z4 (Uncharacterized protein); A0A2T3A862 (AEX-3 domain-domain-containing protein); A0A2T3AHM0 (Uncharacterized protein); A0A2T3AMR2 (Uncharacterized protein) -> Mixed, incl. uDENN domain, and Tubular endosome
A0A2T2ZSI6 (PA14 domain-containing protein); A0A2T2ZSJ1 (BZIP domain-containing protein); A0A2T2ZSM2 (Uncharacterized protein); A0A2T2ZTN7 (Fungal-specific transcription factor domain-domain-containing protein); A0A2T2ZTW4 (CoA binding domain-containing protein); A0A2T2ZTY4 (Uncharacterized protein); A0A2T2ZUH2 (Uncharacterized protein); A0A2T2ZV01 (Uncharacterized protein); A0A2T2ZVA2 (Zn(2)-C6 fungal-type domain-containing protein); A0A2T2ZWC3 (Uncharacterized protein); A0A2T2ZX32 (GLEYA domain-domain-containing protein); A0A2T2ZXY2 (WW domain-containing protein); A0A2T2ZYS1 (Uncharacterized protein); A0A2T2ZYZ0 (Histone acetyltransferases subunit 3-domain-containing protein); A0A2T2ZZ17 (Uncharacterized protein); A0A2T2ZZ22 (Uncharacterized protein); A0A2T2ZZK6 (Fungal-specific transcription factor domain-domain-containing protein); A0A2T3A017 (WD40-repeat-containing domain protein); A0A2T3A0C0 (Transcription initiation factor IID, 18kD subunit-domain-containing pr); A0A2T3A2G4 (PHD domain-containing protein); A0A2T3A364 (Transcription initiation factor IID, 31kD subunit-domain-containing pr); A0A2T3A375 (Uncharacterized protein); A0A2T3A3A5 (Uncharacterized protein); A0A2T3A3Z1 (Uncharacterized protein); A0A2T3A4V7 (Uncharacterized protein); A0A2T3A5F1 (Uncharacterized protein); A0A2T3A6G3 (Uncharacterized protein); A0A2T3A6X7 (SGF29 tudor-like domain-domain-containing protein); A0A2T3A762 (Uncharacterized protein); A0A2T3A980 (Uncharacterized protein); A0A2T3A9C9 (Uncharacterized protein); A0A2T3A9P9 (Uncharacterized protein); A0A2T3AA59 (Uncharacterized protein); A0A2T3AA65 (CFEM domain-containing protein); A0A2T3AAL4 (Uncharacterized protein); A0A2T3AAR5 (Fe2OG dioxygenase domain-containing protein); A0A2T3AB71 (Fusaric acid resistance protein-like-domain-containing protein); A0A2T3ABA6 (SCA7, zinc-binding domain-domain-containing protein); A0A2T3ABP8 (Metallo-peptidase family M12-domain-containing protein); A0A2T3AC70 (Ubiquitinyl hydrolase 1); A0A2T3ACD7 (Bromo domain-containing protein); A0A2T3ACP2 (Transcriptional regulator of RNA polII, SAGA, subunit-domain-containin); A0A2T3ACW4 (WD40-repeat-containing domain protein); A0A2T3AD62 (Uncharacterized protein); A0A2T3ADC9 (Uncharacterized protein); A0A2T3AF73 (Uncharacterized protein); A0A2T3AG40 (USP domain-containing protein); A0A2T3AGD5 (Uncharacterized protein); A0A2T3AI05 (Uncharacterized protein); A0A2T3AI79 (Uncharacterized protein); A0A2T3AJB1 (Spt20 family-domain-containing protein); A0A2T3AJN4 (HypA protein); A0A2T3AK04 (Uncharacterized protein); A0A2T3AK82 (Uncharacterized protein); A0A2T3AMC9 (Ubiquitin carboxyl-terminal hydrolase); A0A2T3ANF7 (Transcriptional adapter 2); A0A2T3ANT2 (DHH family protein) -> Mixed, incl. SAGA complex, and Collagen formation
A0A2T2ZSI6 (PA14 domain-containing protein); A0A2T2ZSM2 (Uncharacterized protein); A0A2T2ZTN7 (Fungal-specific transcription factor domain-domain-containing protein); A0A2T2ZTY4 (Uncharacterized protein); A0A2T2ZUH2 (Uncharacterized protein); A0A2T2ZV01 (Uncharacterized protein); A0A2T2ZWC3 (Uncharacterized protein); A0A2T2ZYZ0 (Histone acetyltransferases subunit 3-domain-containing protein); A0A2T2ZZK6 (Fungal-specific transcription factor domain-domain-containing protein); A0A2T3A017 (WD40-repeat-containing domain protein); A0A2T3A0C0 (Transcription initiation factor IID, 18kD subunit-domain-containing pr); A0A2T3A2G4 (PHD domain-containing protein); A0A2T3A364 (Transcription initiation factor IID, 31kD subunit-domain-containing pr); A0A2T3A375 (Uncharacterized protein); A0A2T3A3A5 (Uncharacterized protein); A0A2T3A4V7 (Uncharacterized protein); A0A2T3A5F1 (Uncharacterized protein); A0A2T3A6X7 (SGF29 tudor-like domain-domain-containing protein); A0A2T3A762 (Uncharacterized protein); A0A2T3A980 (Uncharacterized protein); A0A2T3A9C9 (Uncharacterized protein); A0A2T3AA59 (Uncharacterized protein); A0A2T3AA65 (CFEM domain-containing protein); A0A2T3AAL4 (Uncharacterized protein); A0A2T3AB71 (Fusaric acid resistance protein-like-domain-containing protein); A0A2T3ABA6 (SCA7, zinc-binding domain-domain-containing protein); A0A2T3AC70 (Ubiquitinyl hydrolase 1); A0A2T3ACD7 (Bromo domain-containing protein); A0A2T3ACP2 (Transcriptional regulator of RNA polII, SAGA, subunit-domain-containin); A0A2T3AD62 (Uncharacterized protein); A0A2T3AF73 (Uncharacterized protein); A0A2T3AG40 (USP domain-containing protein); A0A2T3AGD5 (Uncharacterized protein); A0A2T3AI79 (Uncharacterized protein); A0A2T3AJB1 (Spt20 family-domain-containing protein); A0A2T3AJN4 (HypA protein); A0A2T3AK04 (Uncharacterized protein); A0A2T3AK82 (Uncharacterized protein); A0A2T3AMC9 (Ubiquitin carboxyl-terminal hydrolase); A0A2T3ANF7 (Transcriptional adapter 2); A0A2T3ANT2 (DHH family protein) -> Mixed, incl. SAGA complex, and Fusaric acid resistance protein-like
A0A2T2ZSI6 (PA14 domain-containing protein); A0A2T2ZSM2 (Uncharacterized protein); A0A2T2ZTN7 (Fungal-specific transcription factor domain-domain-containing protein); A0A2T2ZUH2 (Uncharacterized protein); A0A2T2ZV01 (Uncharacterized protein); A0A2T2ZWC3 (Uncharacterized protein); A0A2T2ZYZ0 (Histone acetyltransferases subunit 3-domain-containing protein); A0A2T2ZZK6 (Fungal-specific transcription factor domain-domain-containing protein); A0A2T3A017 (WD40-repeat-containing domain protein); A0A2T3A0C0 (Transcription initiation factor IID, 18kD subunit-domain-containing pr); A0A2T3A2G4 (PHD domain-containing protein); A0A2T3A364 (Transcription initiation factor IID, 31kD subunit-domain-containing pr); A0A2T3A375 (Uncharacterized protein); A0A2T3A3A5 (Uncharacterized protein); A0A2T3A4V7 (Uncharacterized protein); A0A2T3A6X7 (SGF29 tudor-like domain-domain-containing protein); A0A2T3A980 (Uncharacterized protein); A0A2T3A9C9 (Uncharacterized protein); A0A2T3AA59 (Uncharacterized protein); A0A2T3AA65 (CFEM domain-containing protein); A0A2T3AB71 (Fusaric acid resistance protein-like-domain-containing protein); A0A2T3ABA6 (SCA7, zinc-binding domain-domain-containing protein); A0A2T3AC70 (Ubiquitinyl hydrolase 1); A0A2T3ACD7 (Bromo domain-containing protein); A0A2T3ACP2 (Transcriptional regulator of RNA polII, SAGA, subunit-domain-containin); A0A2T3AD62 (Uncharacterized protein); A0A2T3AG40 (USP domain-containing protein); A0A2T3AGD5 (Uncharacterized protein); A0A2T3AI79 (Uncharacterized protein); A0A2T3AJB1 (Spt20 family-domain-containing protein); A0A2T3AJN4 (HypA protein); A0A2T3AK04 (Uncharacterized protein); A0A2T3AMC9 (Ubiquitin carboxyl-terminal hydrolase); A0A2T3ANF7 (Transcriptional adapter 2); A0A2T3ANT2 (DHH family protein) -> Mixed, incl. SAGA complex, and Fusaric acid resistance protein-like
